# RNA biosynthesis > organelle machinery > RNA polymerase activities > plastid-encoded RNA polymerase (PEP) complex > regulatory co-factor components > component TAC15

Organism: Lonicera japonica
Source: MapMan bin assignment (PLAZA 5.0)

Genes assigned to this bin (1):
- Lj1P1027T26

Identifier: 15.6.1.2.3.5
Parent bin: RNA biosynthesis > organelle machinery > RNA polymerase activities > plastid-encoded RNA polymerase (PEP) complex > regulatory co-factor components
